KDO(2)-lipid A biosynthesis in Rhodosalinus sediminis

Class: Glycolipid biosynthesis. Proteins placed by automatic annotation (unreviewed entries).

Other members. Genes: acpP (DRV84_01190, A0A3D9BZ82)
